Organism: Mycolicibacterium moriokaense. Proteins placed by automatic annotation (unreviewed entries).

Member: assimilatory sulfite reductase (ferredoxin) (EC 1.8.7.1). Genes: C8E89_14623 (A0A318H7T7), C8E89_108145 (A0A318HGJ8)
  hydrogen sulfide + 6 oxidized [2Fe-2S]-[ferredoxin] + 3 H2O = sulfite + 6 reduced [2Fe-2S]-[ferredoxin] + 7 H(+) [RHEA:23132]

Pathway: nitrate reduction (assimilation) (nitrogen metabolism) in Mycolicibacterium moriokaense.
